A KEGG organism pathway
Organism: Cicer arietinum (chickpea) (Eukaryotes > Plants > Eudicots > Pea family)
Projected from a reference pathway through KEGG orthologs, so not all of it need apply to this organism.

## Interactions and regulation (reference wiring, genes placed by orthology)
- CAMKK6 phosphorylates MAPK9.

## Genes
- 101489808: putative BPI/LBP family protein At1g04970 [K05399]
- 101506155: putative BPI/LBP family protein At1g04970 [K05399]
- 101498092: rac-like GTP-binding protein RAC13 [K04392]
- ELR26 (101500273): rac-like GTP-binding protein [K04392]
- 101502829: rac-like GTP-binding protein ARAC7 [K04392]
- 101504276: rac-like GTP-binding protein ARAC8 [K04392]
- 101507428: rac-like GTP-binding protein RAC1-like [K04392]
- 101508512: rac-like GTP-binding protein RHO1 [K04392]
- 101509014: rac-like GTP-binding protein RAC2 [K04392]
- 101509334: rac-like GTP-binding protein RAC2 [K04392]
- CAMKK6 (101494029): mitogen-activated protein kinase kinase 6 [K04368; EC 2.7.12.2]
- MAPK9 (101496681): mitogen-activated protein kinase homolog NTF6 [K04371; EC 2.7.11.24]
- 101505952: serine/threonine/tyrosine-protein kinase HT1-like

The pathway described above: Toll-like receptor signaling pathway - Cicer arietinum (chickpea)
KEGG pathway cam04620
Class: Organismal Systems > Immune system

Specific families of pattern recognition receptors are responsible for detecting microbial pathogens and generating innate immune responses. Toll-like receptors (TLRs) are membrane-bound receptors identified as homologs of Toll in Drosophila. Mammalian TLRs are expressed on innate immune cells, such as macrophages and dendritic cells, and respond to the membrane components of Gram-positive or Gram-negative bacteria. Pathogen recognition by TLRs provokes rapid activation of innate immunity by inducing production of proinflammatory cytokines and upregulation of costimulatory molecules. TLR signaling pathways are separated into two groups: a MyD88-dependent pathway that leads to the production of proinflammatory cytokines with quick activation of NF-{kappa}B and MAPK, and a MyD88-independent pathway associated with the induction of IFN-beta and IFN-inducible genes, and maturation of dendritic cells with slow activation of NF-{kappa}B and MAPK.
